Enzyme classification > EC_6 ligases
Daucus carota, MapMan bin assignment (PLAZA 5.0)

Identifier: 50.6
Parent bin: Enzyme classification
Child terms with annotated genes: Enzyme classification > EC_6 ligases > EC_6.1 ligase forming carbon-oxygen bond (5); Enzyme classification > EC_6 ligases > EC_6.2 ligase forming carbon-sulfur bond (6); Enzyme classification > EC_6 ligases > EC_6.3 ligase forming carbon-nitrogen bond (2); Enzyme classification > EC_6 ligases > EC_6.4 ligase forming carbon-carbon bond (2)

Enzyme classification > EC_6 ligases > EC_6.1 ligase forming carbon-oxygen bond (5):
- DCAR_023407
- DCAR_009885
- DCAR_007803
- DCAR_021492
- DCAR_023776

Enzyme classification > EC_6 ligases > EC_6.2 ligase forming carbon-sulfur bond (6):
- DCAR_008663
- DCAR_022082
- DCAR_005043
- DCAR_029887
- DCAR_012325
- DCAR_027703

Enzyme classification > EC_6 ligases > EC_6.3 ligase forming carbon-nitrogen bond (2):
DCAR_017261, DCAR_023452

Enzyme classification > EC_6 ligases > EC_6.4 ligase forming carbon-carbon bond (2):
- DCAR_010522
- DCAR_029650
